Siroheme biosynthesis in Niallia nealsonii

Class: Porphyrin-containing compound metabolism. Proteins placed by automatic annotation (unreviewed entries).

Sub-pathway: sirohydrochlorin from precorrin-2
Step 1 of 1: precorrin-2 dehydrogenase (EC 1.3.1.76). Genes: CWS01_18000 (A0A2N0YYI5)
  precorrin-2 + NAD(+) = sirohydrochlorin + NADH + 2 H(+) [RHEA:15613]
